Organism: Ananas comosus
Source: MapMan bin assignment (PLAZA 5.0)

Genes assigned to this bin (3):
- Aco006040
- LOC109710070 (ras-related protein Rab7)
- LOC109717830 (ras-related protein Rab7)

MapMan bin: Vesicle trafficking > post-Golgi trafficking > vesicle tethering > RAB-GTPase activities > G-class RAB GTPase
Identifier: 22.3.4.1.7
Parent bin: Vesicle trafficking > post-Golgi trafficking > vesicle tethering > RAB-GTPase activities
